MapMan bin: Photosynthesis > calvin cycle
Species: Brassica oleracea
Database: MapMan bin assignment (PLAZA 5.0)
Identifier: 1.2
Parent bin: Photosynthesis
Child terms with annotated genes: Photosynthesis > calvin cycle > ribulose-1,5-bisphosphat carboxylase/oxygenase (RuBisCo) activity (47); Photosynthesis > calvin cycle > phosphopentose epimerase (2); Photosynthesis > calvin cycle > phosphoribulokinase (3); Photosynthesis > calvin cycle > NADPH-dependent malate dehydrogenase (3); Photosynthesis > calvin cycle > phosphoglycerate kinase (3); Photosynthesis > calvin cycle > glyceraldehyde 3-phosphate dehydrogenase (5); Photosynthesis > calvin cycle > triosephosphate isomerase (2); Photosynthesis > calvin cycle > fructose 1,6-bisphosphate aldolase (5); Photosynthesis > calvin cycle > fructose-1,6-bisphosphatase (2); Photosynthesis > calvin cycle > transketolase (3); Photosynthesis > calvin cycle > sedoheptulose-1,7-bisphosphatase (3); Photosynthesis > calvin cycle > ribose 5-phosphate isomerase (1)

Photosynthesis > calvin cycle > ribulose-1,5-bisphosphat carboxylase/oxygenase (RuBisCo) activity (47):
BolC3t14000H, BolC2t08399H, BolC2t07068H, BolC1t05743H, BolC8t52161H, BolC3t15516H, BolC2t08397H, BolC2t06986H, BolC7t41720H, BolC4t26082H, BolC3t16907H, BolC9t57657H, BolC7t44567H, BolC4t28251H, BolC2t06917H, BolC9t56192H, BolSC47t61100H, BolSC46t60997H, BolC4t26547H, BolSC45t60950H, BolC9t56269H, BolC3t21587H, BolSC29t60464H, BolC9t58499H, BolC1t00389H,
BolC9t58407H, BolC3t13645H, BolC4t26088H, BolC3t15018H, BolC6t37020H, BolSC28t60339H, BolC3t18913H, BolC8t49969H, BolC4t22397H, BolC4t22190H, BolC2t07176H, BolC1t03207H, BolC3t13596H, BolC7t42431H, BolC4t26081H, BolC6t36807H, BolSC35t60643H, BolC2t08396H, BolC4t27245H, BolC3t18976H, BolC4t28620H, BolC3t14308H

Photosynthesis > calvin cycle > phosphopentose epimerase (2):
- BolC7t45026H
- BolC9t59723H

Photosynthesis > calvin cycle > phosphoribulokinase (3):
BolC5t31869H, BolC5t32673H, BolC8t48008H

Photosynthesis > calvin cycle > NADPH-dependent malate dehydrogenase (3):
- BolC2t07456H
- BolC3t13886H
- BolC9t57877H

Photosynthesis > calvin cycle > phosphoglycerate kinase (3):
- BolC1t05180H
- BolC3t16862H
- BolC5t34180H

Photosynthesis > calvin cycle > glyceraldehyde 3-phosphate dehydrogenase (5):
- BolC2t11393H
- BolC5t29783H
- BolC7t44089H
- BolC8t47772H
- BolC8t52244H

Photosynthesis > calvin cycle > triosephosphate isomerase (2):
- BolC4t26638H
- BolC8t51741H

Photosynthesis > calvin cycle > fructose 1,6-bisphosphate aldolase (5):
- BolC8t51724H
- BolC4t26654H
- BolC3t19999H
- BolC2t10999H
- BolC1t00026H

Photosynthesis > calvin cycle > fructose-1,6-bisphosphatase (2):
- BolC4t25417H
- BolC8t50530H

Photosynthesis > calvin cycle > transketolase (3):
BolC4t24747H, BolC8t51159H, BolC4t22247H

Photosynthesis > calvin cycle > sedoheptulose-1,7-bisphosphatase (3):
BolC6t37492H, BolC8t50734H, BolC4t25140H

Photosynthesis > calvin cycle > ribose 5-phosphate isomerase (1):
- BolC1t05725H
